A KEGG organism pathway
Organism: Metabacillus elymi (Prokaryotes > Bacteria > Bacilli > Metabacillus)
Projected from a reference pathway through KEGG orthologs, so not all of it need apply to this organism.

Reactions:
* (5S,6S)-6-Amino-5-hydroxycyclohexa-1,3-diene-1-carboxylate <=> (1R,6S)-6-Amino-5-oxocyclohex-2-ene-1-carboxylate (R09707, EC 5.3.3.17). Catalysed by trans-2,3-dihydro-3-hydroxyanthranilate isomerase: HUW50_22810.
* Chorismate => Anthranilate. Chorismate + L-Glutamine <=> Anthranilate + Pyruvate + L-Glutamate (R00986, EC 4.1.3.27). Catalysed by anthranilate synthase component I: HUW50_26280.

This pathway is Phenazine biosynthesis - Metabacillus elymi.
KEGG pathway meku00405
Class: Metabolism > Biosynthesis of other secondary metabolites
